Organism: Serpentinimonas maccroryi. Proteins placed by automatic annotation (unreviewed entries).

Member: cytochrome-c oxidase (EC 7.1.1.9). Genes: SMCB_1218 (A0A060NLN1)
  4 Fe(II)-[cytochrome c] + O2 + 8 H(+)(in) = 4 Fe(III)-[cytochrome c] + 2 H2O + 4 H(+)(out) [RHEA:11436]
Other members. Genes: SMCB_1215 (A0A060NV80)

Pathway: oxidative phosphorylation (energy metabolism) in Serpentinimonas maccroryi.
